# Predicted complex ZBTB41-ZBTB47-ZNF701
Organism: Homo sapiens
Complex Portal accession: CPX-20994

Components:
ZBTB41 (Zinc finger and BTB domain-containing protein 41, UniProt Q5SVQ8)
ZNF701 (Zinc finger protein 701, UniProt Q9NV72)
ZBTB47 (Zinc finger and BTB domain-containing protein 47, UniProt Q9UFB7)

hu.MAP: huMAP3_02657.1
Evidence: machine learning method evidence used in automatic assertion (ECO:0008004)